# Predicted complex ST3GAL3-TIMD4
Organism: Homo sapiens
Complex Portal accession: CPX-12622

Components:
- ST3GAL3 (CMP-N-acetylneuraminate-beta-1,4-galactoside alpha-2,3-sialyltransferase, UniProt Q11203)
- TIMD4 (T-cell immunoglobulin and mucin domain-containing protein 4, UniProt Q96H15)

hu.MAP: huMAP3_00458.1
Evidence: machine learning method evidence used in automatic assertion (ECO:0008004)